Organism: Beta vulgaris subsp. vulgaris
Source: MapMan bin assignment (MapMan store resource 534)

Genes assigned to this bin (2):
- bv5_099510_pkxw
- bv6_140350_kqrd

MapMan bin: Carbohydrate metabolism > oxidative pentose phosphate pathway > oxidative phase > 6-phosphogluconate dehydrogenase
Identifier: 3.9.1.3
Parent bin: Carbohydrate metabolism > oxidative pentose phosphate pathway > oxidative phase
